Pathway: Lipoic acid metabolism - Mustela lutreola (European mink)
KEGG pathway mlk00785
Organism: Mustela lutreola (European mink) (Eukaryotes > Animals > Mammals > Carnivora)
Derived from the reference map by orthology, which does not show that the pathway is active here.
Class: Metabolism > Metabolism of cofactors and vitamins

Pyruvate oxidation, pyruvate => acetyl-CoA (module M00307, complete in this genome):
(1) Pyruvate + Thiamin diphosphate => 2-(alpha-Hydroxyethyl)thiamine diphosphate. Pyruvate + Thiamin diphosphate <=> 2-(alpha-Hydroxyethyl)thiamine diphosphate + CO2 (R00014, EC 1.2.4.1). Catalysed by pyruvate dehydrogenase E1 component subunit alpha: PDHA2 (131819649), PDHA1 (131821262); pyruvate dehydrogenase E1 component subunit beta: PDHB (131824073).
(2) 2-(alpha-Hydroxyethyl)thiamine diphosphate + Enzyme N6-(lipoyl)lysine <=> [Dihydrolipoyllysine-residue acetyltransferase] S-acetyldihydrolipoyllysine + Thiamin diphosphate (R03270, EC 1.2.4.1). Catalysed by pyruvate dehydrogenase E1 component subunit alpha: PDHA2, PDHA1; pyruvate dehydrogenase E1 component subunit beta: PDHB.
(3) [Dihydrolipoyllysine-residue acetyltransferase] S-acetyldihydrolipoyllysine => Acetyl-CoA + Enzyme N6-(dihydrolipoyl)lysine. Acetyl-CoA + Enzyme N6-(dihydrolipoyl)lysine <=> CoA + [Dihydrolipoyllysine-residue acetyltransferase] S-acetyldihydrolipoyllysine (R02569, EC 2.3.1.12). Catalysed by pyruvate dehydrogenase E2 component (dihydrolipoyllysine-residue acetyltransferase): DLAT (131835801).
  Alternative to steps 1-3: Pyruvate => Acetyl-CoA. Pyruvate + CoA + NAD+ <=> Acetyl-CoA + CO2 + NADH + H+ (R00209, EC 1.2.1.104). Catalysed by pyruvate dehydrogenase E1 component subunit alpha: PDHA2, PDHA1; pyruvate dehydrogenase E1 component subunit beta: PDHB; dihydrolipoyl dehydrogenase: DLD (131829233); pyruvate dehydrogenase E2 component (dihydrolipoyllysine-residue acetyltransferase): DLAT.
(4) Enzyme N6-(dihydrolipoyl)lysine <=> Enzyme N6-(lipoyl)lysine. Enzyme N6-(dihydrolipoyl)lysine + NAD+ <=> Enzyme N6-(lipoyl)lysine + NADH + H+ (R07618, EC 1.8.1.4). Catalysed by dihydrolipoyl dehydrogenase: DLD.

Glycine cleavage system (module M00621, complete in this genome):
(1) Glycine + Lipoylprotein <=> [Protein]-S8-aminomethyldihydrolipoyllysine + CO2 (R03425, EC 1.4.4.2). Catalysed by glycine cleavage system P protein (glycine dehydrogenase): GLDC (131812233).
(2) [Protein]-S8-aminomethyldihydrolipoyllysine + Tetrahydrofolate <=> Dihydrolipoylprotein + 5,10-Methylenetetrahydrofolate + Ammonia (R04125, EC 2.1.2.10). Catalysed by glycine cleavage system T protein (aminomethyltransferase): AMT (131823930).
(3) Dihydrolipoylprotein <=> Lipoylprotein. Dihydrolipoylprotein + NAD+ <=> Lipoylprotein + NADH + H+ (R03815, EC 1.8.1.4). Catalysed by dihydrolipoyl dehydrogenase: DLD.
(4) From the substrate of step 2: Glycine + Tetrahydrofolate => Ammonia + 5,10-Methylenetetrahydrofolate. Glycine + Tetrahydrofolate + NAD+ <=> 5,10-Methylenetetrahydrofolate + Ammonia + CO2 + NADH + H+ (R01221, EC 1.4.1.27). Catalysed by glycine cleavage system P protein (glycine dehydrogenase): GLDC; dihydrolipoyl dehydrogenase: DLD; glycine cleavage system T protein (aminomethyltransferase): AMT; glycine cleavage system H protein: GCSH (131817486).

Lipoic acid biosynthesis, animals and bacteria, octanoyl-ACP => dihydrolipoyl-H => dihydrolipoyl-E2 (module M00883, complete in this genome):
(1) Octanoyl-[acp] => [Glycine cleavage system H]-N6-octanoyl-L-lysine. Octanoyl-[acp] + Glycine cleavage system H <=> [Glycine cleavage system H]-N6-octanoyl-L-lysine + Acyl-carrier protein (R12428, EC 2.3.1.181). Catalysed by lipoyl(octanoyl) transferase 2: LIPT2 (131807410).
(2) [Glycine cleavage system H]-N6-octanoyl-L-lysine => Dihydrolipoylprotein. [Glycine cleavage system H]-N6-octanoyl-L-lysine + [Fe-S] cluster scaffold protein carrying a [4Fe-4S]2+ cluster + 2 S-Adenosyl-L-methionine + 2 Reduced [2Fe-2S] ferredoxin + 8 H+ <=> Dihydrolipoylprotein + [Fe-S] cluster scaffold protein + 2 Hydrogen sulfide + 4 Fe2+ + 2 L-Methionine + 2 5'-Deoxyadenosine + 2 Oxidized [2Fe-2S] ferredoxin (R12424, EC 2.8.1.8). Catalysed by lipoyl synthase: LIAS (131824792).
(3) Dihydrolipoylprotein => Enzyme N6-(dihydrolipoyl)lysine. Dihydrolipoylprotein + Lipoyl-carrier protein E2 <=> Glycine cleavage system H + Enzyme N6-(dihydrolipoyl)lysine (R12432, EC 2.3.1.204). Catalysed by lipoyltransferase 1: LIPT1 (131808582).

Lipoic acid biosynthesis, plants and bacteria, octanoyl-ACP => dihydrolipoyl-E2/H (module M00881, partly present):
(1) Octanoyl-[acp] => [Lipoyl-carrier protein E2]-N6-octanoyl-L-lysine. Octanoyl-[acp] + Lipoyl-carrier protein E2 <=> [Lipoyl-carrier protein E2]-N6-octanoyl-L-lysine + Acyl-carrier protein (R12427, EC 2.3.1.181). Catalysed by lipoyltransferase 1: LIPT1.
(2) [Lipoyl-carrier protein E2]-N6-octanoyl-L-lysine => Enzyme N6-(dihydrolipoyl)lysine. [Lipoyl-carrier protein E2]-N6-octanoyl-L-lysine + [Fe-S] cluster scaffold protein carrying a [4Fe-4S]2+ cluster + 2 S-Adenosyl-L-methionine + 2 Reduced [2Fe-2S] ferredoxin + 8 H+ <=> Enzyme N6-(dihydrolipoyl)lysine + [Fe-S] cluster scaffold protein + 2 Hydrogen sulfide + 4 Fe2+ + 2 L-Methionine + 2 5'-Deoxyadenosine + 2 Oxidized [2Fe-2S] ferredoxin (R12423, EC 2.8.1.8). Catalysed by lipoyl synthase: LIAS.
(3) From the substrate of step 1: Octanoyl-[acp] => [Glycine cleavage system H]-N6-octanoyl-L-lysine. Reaction R12428 (LIPT2), as in step 1 of module M00883.
(4) [Glycine cleavage system H]-N6-octanoyl-L-lysine => Dihydrolipoylprotein. Reaction R12424 (LIAS), as in step 2 of module M00883.

Further reactions:
  Links Enzyme N6-(dihydrolipoyl)lysine + 2-Methylpropanoyl-CoA and [Dihydrolipoyllysine-residue (2-methylpropanoyl)transferase] S-(2-methylpropanoyl)dihydrolipoyllysine. 2-Methylpropanoyl-CoA + Enzyme N6-(dihydrolipoyl)lysine <=> CoA + [Dihydrolipoyllysine-residue (2-methylpropanoyl)transferase] S-(2-methylpropanoyl)dihydrolipoyllysine (R02662, EC 2.3.1.168). Catalysed by 2-oxoisovalerate dehydrogenase E2 component (dihydrolipoyl transacylase): DBT (131809440).
  Links Enzyme N6-(dihydrolipoyl)lysine + (S)-2-Methylbutanoyl-CoA and [Dihydrolipoyllysine-residue (2-methylpropanoyl)transferase] S-(2-methylbutanoyl)dihydrolipoyllysine. (S)-2-Methylbutanoyl-CoA + Enzyme N6-(dihydrolipoyl)lysine <=> CoA + [Dihydrolipoyllysine-residue (2-methylpropanoyl)transferase] S-(2-methylbutanoyl)dihydrolipoyllysine (R03174, EC 2.3.1.168). Catalysed by 2-oxoisovalerate dehydrogenase E2 component (dihydrolipoyl transacylase): DBT.
  Links Enzyme N6-(dihydrolipoyl)lysine + 3-Methylbutanoyl-CoA and [Dihydrolipoyllysine-residue (2-methylpropanoyl)transferase] S-(3-methylbutanoyl)dihydrolipoyllysine. 3-Methylbutanoyl-CoA + Enzyme N6-(dihydrolipoyl)lysine <=> CoA + [Dihydrolipoyllysine-residue (2-methylpropanoyl)transferase] S-(3-methylbutanoyl)dihydrolipoyllysine (R04097, EC 2.3.1.168). Catalysed by 2-oxoisovalerate dehydrogenase E2 component (dihydrolipoyl transacylase): DBT.
  2-Oxoglutarate + Thiamin diphosphate => 3-Carboxy-1-hydroxypropyl-ThPP. 2-Oxoglutarate + Thiamin diphosphate <=> 3-Carboxy-1-hydroxypropyl-ThPP + CO2 (R00621, EC 1.2.4.2). Catalysed by 2-oxoglutarate dehydrogenase E1 component: OGDHL (131828711), OGDH (131829192).
  3-Carboxy-1-hydroxypropyl-ThPP + Enzyme N6-(lipoyl)lysine <=> [Dihydrolipoyllysine-residue succinyltransferase] S-succinyldihydrolipoyllysine + Thiamin diphosphate (R03316, EC 1.2.4.2). Catalysed by 2-oxoglutarate dehydrogenase E1 component: OGDHL, OGDH.
  Links Thiamin diphosphate + 3-Methyl-2-oxobutanoic acid and 2-Methyl-1-hydroxypropyl-ThPP. 3-Methyl-2-oxobutanoic acid + Thiamin diphosphate <=> 2-Methyl-1-hydroxypropyl-ThPP + CO2 (R07599, EC 1.2.4.4). Catalysed by 2-oxoisovalerate dehydrogenase E1 component subunit alpha: BCKDHA (131817778); 2-oxoisovalerate dehydrogenase E1 component subunit beta: BCKDHB (131833657).
  Links 2-Methyl-1-hydroxypropyl-ThPP + Enzyme N6-(lipoyl)lysine and Thiamin diphosphate + [Dihydrolipoyllysine-residue (2-methylpropanoyl)transferase] S-(2-methylpropanoyl)dihydrolipoyllysine. 2-Methyl-1-hydroxypropyl-ThPP + Enzyme N6-(lipoyl)lysine <=> [Dihydrolipoyllysine-residue (2-methylpropanoyl)transferase] S-(2-methylpropanoyl)dihydrolipoyllysine + Thiamin diphosphate (R07600, EC 1.2.4.4). Catalysed by 2-oxoisovalerate dehydrogenase E1 component subunit alpha: BCKDHA; 2-oxoisovalerate dehydrogenase E1 component subunit beta: BCKDHB.
  Links Thiamin diphosphate + 4-Methyl-2-oxopentanoate and 3-Methyl-1-hydroxybutyl-ThPP. 4-Methyl-2-oxopentanoate + Thiamin diphosphate <=> 3-Methyl-1-hydroxybutyl-ThPP + CO2 (R07601, EC 1.2.4.4). Catalysed by 2-oxoisovalerate dehydrogenase E1 component subunit alpha: BCKDHA; 2-oxoisovalerate dehydrogenase E1 component subunit beta: BCKDHB.
  Links 3-Methyl-1-hydroxybutyl-ThPP + Enzyme N6-(lipoyl)lysine and Thiamin diphosphate + [Dihydrolipoyllysine-residue (2-methylpropanoyl)transferase] S-(3-methylbutanoyl)dihydrolipoyllysine. 3-Methyl-1-hydroxybutyl-ThPP + Enzyme N6-(lipoyl)lysine <=> [Dihydrolipoyllysine-residue (2-methylpropanoyl)transferase] S-(3-methylbutanoyl)dihydrolipoyllysine + Thiamin diphosphate (R07602, EC 1.2.4.4). Catalysed by 2-oxoisovalerate dehydrogenase E1 component subunit alpha: BCKDHA; 2-oxoisovalerate dehydrogenase E1 component subunit beta: BCKDHB.
  Links Thiamin diphosphate + (S)-3-Methyl-2-oxopentanoic acid and 2-Methyl-1-hydroxybutyl-ThPP. (S)-3-Methyl-2-oxopentanoic acid + Thiamin diphosphate <=> 2-Methyl-1-hydroxybutyl-ThPP + CO2 (R07603, EC 1.2.4.4). Catalysed by 2-oxoisovalerate dehydrogenase E1 component subunit alpha: BCKDHA; 2-oxoisovalerate dehydrogenase E1 component subunit beta: BCKDHB.
  Links 2-Methyl-1-hydroxybutyl-ThPP + Enzyme N6-(lipoyl)lysine and Thiamin diphosphate + [Dihydrolipoyllysine-residue (2-methylpropanoyl)transferase] S-(2-methylbutanoyl)dihydrolipoyllysine. 2-Methyl-1-hydroxybutyl-ThPP + Enzyme N6-(lipoyl)lysine <=> [Dihydrolipoyllysine-residue (2-methylpropanoyl)transferase] S-(2-methylbutanoyl)dihydrolipoyllysine + Thiamin diphosphate (R07604, EC 1.2.4.4). Catalysed by 2-oxoisovalerate dehydrogenase E1 component subunit alpha: BCKDHA; 2-oxoisovalerate dehydrogenase E1 component subunit beta: BCKDHB.
  Thiamin diphosphate + 2-Oxoadipate => 4-Carboxy-1-hydroxybutyryl-ThPP. 2-Oxoadipate + Thiamin diphosphate <=> 4-Carboxy-1-hydroxybutyryl-ThPP + CO2 (R13166, EC 1.2.4.-). Catalysed by 2-oxoadipate dehydrogenase E1 component: DHTKD1 (131838283).
  4-Carboxy-1-hydroxybutyryl-ThPP + Enzyme N6-(lipoyl)lysine <=> [Dihydrolipoyllysine-residue succinyltransferase] S-glutaryldihydrolipoyllysine + Thiamin diphosphate (R13167, EC 1.2.4.-). Catalysed by 2-oxoadipate dehydrogenase E1 component: DHTKD1.
  [Dihydrolipoyllysine-residue succinyltransferase] S-glutaryldihydrolipoyllysine => Enzyme N6-(dihydrolipoyl)lysine + Glutaryl-CoA. Glutaryl-CoA + Enzyme N6-(dihydrolipoyl)lysine <=> CoA + [Dihydrolipoyllysine-residue succinyltransferase] S-glutaryldihydrolipoyllysine (R02571, EC 2.3.1.61). Catalysed by 2-oxoglutarate dehydrogenase E2 component (dihydrolipoamide succinyltransferase): DLST (131836868).
  [Dihydrolipoyllysine-residue succinyltransferase] S-succinyldihydrolipoyllysine => Succinyl-CoA + Enzyme N6-(dihydrolipoyl)lysine. Succinyl-CoA + Enzyme N6-(dihydrolipoyl)lysine <=> CoA + [Dihydrolipoyllysine-residue succinyltransferase] S-succinyldihydrolipoyllysine (R02570, EC 2.3.1.61). Catalysed by 2-oxoglutarate dehydrogenase E2 component (dihydrolipoamide succinyltransferase): DLST.
  (R)-Lipoate => Lipoyl-AMP. ATP + (R)-Lipoate <=> Diphosphate + Lipoyl-AMP (R07770, EC 6.3.1.20). Catalysed by medium-chain acyl-CoA ligase / lipoate-activating enzyme: ACSM1 (131819780).
  Lipoyl-AMP => Enzyme N6-(lipoyl)lysine. Lipoyl-AMP + Lipoyl-carrier protein E2 <=> Enzyme N6-(lipoyl)lysine + AMP (R12450). Catalysed by lipoyltransferase 1: LIPT1.

Compounds on the reference map, across all species:
CO2; Ammonia; Pyruvate; Acetyl-CoA; 2-Oxoglutarate; Glycine; Thiamin diphosphate; Succinyl-CoA; Tetrahydrofolate; 3-Methyl-2-oxobutanoic acid; 5,10-Methylenetetrahydrofolate; 4-Methyl-2-oxopentanoate; 2-Oxoadipate; Glutaryl-CoA; 2-Methylpropanoyl-CoA; (S)-3-Methyl-2-oxopentanoic acid; [Protein]-S8-aminomethyldihydrolipoyllysine; Octanoyl-CoA; Lipoylprotein; Dihydrolipoate; 3-Methylbutanoyl-CoA; Dihydrolipoylprotein; 2-(alpha-Hydroxyethyl)thiamine diphosphate; 3-Carboxy-1-hydroxypropyl-ThPP; Octanoyl-[acp]; [Dihydrolipoyllysine-residue succinyltransferase] S-glutaryldihydrolipoyllysine; Octanoic acid; Enzyme N6-(lipoyl)lysine; Enzyme N6-(dihydrolipoyl)lysine; 3-Methyl-1-hydroxybutyl-ThPP; [Dihydrolipoyllysine-residue (2-methylpropanoyl)transferase] S-(3-methylbutanoyl)dihydrolipoyllysine; 2-Methyl-1-hydroxypropyl-ThPP; [Dihydrolipoyllysine-residue (2-methylpropanoyl)transferase] S-(2-methylpropanoyl)dihydrolipoyllysine; 2-Methyl-1-hydroxybutyl-ThPP; [Dihydrolipoyllysine-residue (2-methylpropanoyl)transferase] S-(2-methylbutanoyl)dihydrolipoyllysine; (S)-2-Methylbutanoyl-CoA; Lipoyl-AMP; (R)-Lipoate; [Dihydrolipoyllysine-residue succinyltransferase] S-succinyldihydrolipoyllysine; [Dihydrolipoyllysine-residue acetyltransferase] S-acetyldihydrolipoyllysine; [Glycine cleavage system H]-N6-octanoyl-L-lysine; [Lipoyl-carrier protein E2]-N6-octanoyl-L-lysine; Dihydrolipoyl-AMP; 4-Carboxy-1-hydroxybutyryl-ThPP

Modules complete in this genome:
  Glycine cleavage system (M00621)
  Pyruvate oxidation, pyruvate => acetyl-CoA (M00307)
  Lipoic acid biosynthesis, eukaryotes, octanoyl-ACP => dihydrolipoyl-H (M00882)
  Lipoic acid biosynthesis, animals and bacteria, octanoyl-ACP => dihydrolipoyl-H => dihydrolipoyl-E2 (M00883)

Related pathways:
  Citrate cycle (TCA cycle); Fatty acid biosynthesis; Glycine, serine and threonine metabolism; Valine, leucine and isoleucine degradation; Lysine degradation; Pyruvate metabolism
